Heme O biosynthesis in Polaribacter glomeratus

Class: Porphyrin-containing compound metabolism. Proteins placed by automatic annotation (unreviewed entries).

Sub-pathway: heme O from protoheme
Step 1 of 1: heme o synthase (EC 2.5.1.141). Genes: ctaB (BTO16_15990, A0A2S7WIA7)
  heme b + (2E,6E)-farnesyl diphosphate + H2O = Fe(II)-heme o + diphosphate [RHEA:28070]
